Pathway: RNA degradation - Micromonospora profundi
KEGG pathway mprn03018
Organism: Micromonospora profundi (Prokaryotes > Bacteria > Actinomycetota > Micromonospora)
Projected from a reference pathway through KEGG orthologs, so not all of it need apply to this organism.
Only part of this genome's gene assignments is listed here.
Class: Genetic Information Processing > Folding, sorting and degradation

The correct processing, quality control and turnover of cellular RNA molecules are critical to many aspects in the expression of genetic information. In eukaryotes, two major pathways of mRNA decay exist and both pathways are initiated by poly(A) shortening of the mRNA. In the 5' to 3' pathway, this is followed by decapping which then permits the 5' to 3' exonucleolytic degradation of transcripts. In the 3' to 5' pathway, the exosome, a large multisubunit complex, plays a key role. The exosome exists in archaeal cells, too. In bacteria, endoribonuclease E, a key enzyme involved in RNA decay and processing, organizes a protein complex called degradosome. RNase E or R interacts with the phosphate-dependent exoribonuclease polynucleotide phosphorylase, DEAD-box helicases, and additional factors in the RNA-degrading complex.

## Genes
  Q3V37_00410: RNA degradosome polyphosphate kinase [K00937; EC 2.7.4.1]
  Q3V37_30780: polyribonucleotide nucleotidyltransferase [K00962; EC 2.7.7.8]
  Q3V37_07070: CCA tRNA nucleotidyltransferase [K00970; EC 2.7.7.19]
  eno (Q3V37_02565): phosphopyruvate hydratase [K01689; EC 4.2.1.11]
  rho (Q3V37_12185): transcription termination factor Rho [K03628]
  Q3V37_10025: DEAD/DEAH box helicase [K03654; EC 5.6.2.4]
  recQ (Q3V37_16565): DNA helicase RecQ [K03654; EC 5.6.2.4]
  Q3V37_27275: RecQ family ATP-dependent DNA helicase [K03654; EC 5.6.2.4]
  dnaK (Q3V37_06355): molecular chaperone DnaK [K04043]
  groL (Q3V37_09225): chaperonin GroEL [K04077; EC 5.6.1.7]
  groL (Q3V37_10820): chaperonin GroEL [K04077; EC 5.6.1.7]
  Q3V37_22555: DEAD/DEAH box helicase [K05592; EC 5.6.2.7]
  Q3V37_13400: Rne/Rng family ribonuclease [K08300; EC 3.1.26.12]
  rny (Q3V37_30505): ribonucrease Y [K18682; EC 3.1.-.-]
